# D-Amino acid metabolism - Azospirillum ramasamyi
KEGG pathway azm00470
Organism: Azospirillum ramasamyi (Prokaryotes > Bacteria > Alphaproteobacteria > Azospirillum)
Genes are placed on KEGG's reference pathway by orthology. The organism may not use every step.
Class: Metabolism > Metabolism of other amino acids

[Reactions]
  2,5-Dioxopentanoate => 2-Oxoglutarate. 2,5-Dioxopentanoate + NADP+ + H2O <=> 2-Oxoglutarate + NADPH + H+ (R00264, EC 1.2.1.26). Catalysed by 2,5-dioxopentanoate dehydrogenase: DM194_26440.
  D-Arginine => 5-Guanidino-2-oxopentanoate. D-Arginine + Acceptor + H2O <=> 5-Guanidino-2-oxopentanoate + Ammonia + Reduced acceptor (R11018, EC 1.4.99.6). Catalysed by D-arginine dehydrogenase: DM194_17675.
  D-Ornithine <=> 5-Amino-2-oxopentanoic acid. D-Ornithine + 2-Oxo acid <=> 5-Amino-2-oxopentanoic acid + D-Amino acid (R02459, EC 2.6.1.21). Catalysed by D-alanine transaminase: DM194_20640.
  D-Arginine <=> 5-Guanidino-2-oxopentanoate. D-Arginine + 2-Oxo acid <=> 5-Guanidino-2-oxopentanoate + D-Amino acid (R02924, EC 2.6.1.21). Catalysed by D-alanine transaminase: DM194_20640.
  L-Arginine <=> D-Arginine (R00567, EC 5.1.1.10). Catalysed by amino-acid racemase: DM194_19090.
  L-Alanine <=> D-Alanine (R00401, EC 5.1.1.1). Catalysed by alanine racemase: alr (DM194_24990).
  D-Alanine <=> Pyruvate. D-Alanine + 2-Oxoglutarate <=> Pyruvate + D-Glutamate (R01148, EC 2.6.1.21). Catalysed by D-alanine transaminase: DM194_20640.
  D-Alanine => D-Alanyl-D-alanine. ATP + 2 D-Alanine <=> ADP + Orthophosphate + D-Alanyl-D-alanine (R01150, EC 6.3.2.4). Catalysed by D-alanine-D-alanine ligase: DM194_07725.
  D-Alanine <=> Pyruvate. D-Amino acid + Pyruvate <=> 2-Oxo acid + D-Alanine (R01344, EC 2.6.1.21). Catalysed by D-alanine transaminase: DM194_20640.
  L-Glutamine <=> D-Glutamine (R00579, EC 5.1.1.10). Catalysed by amino-acid racemase: DM194_19090.
  D-Glutamine => D-Glutamate. D-Glutamine + H2O <=> D-Glutamate + Ammonia (R01579, EC 3.5.1.2). Catalysed by glutaminase: DM194_00985; phosphoribosylformylglycinamidine synthase subunit PurQ / glutaminase: DM194_08640.
  D-Glutamate => UDP-N-acetylmuramoyl-L-alanyl-D-glutamate. ATP + UDP-N-acetylmuramoyl-L-alanine + D-Glutamate <=> ADP + Orthophosphate + UDP-N-acetylmuramoyl-L-alanyl-D-glutamate (R02783, EC 6.3.2.9). Catalysed by UDP-N-acetylmuramoylalanine--D-glutamate ligase: DM194_07695.
  N-Acetyl-D-glutamate <=> N-Acetyl-L-glutamate (R13097, EC 5.1.1.25). Catalysed by L-Ala-D/L-Glu epimerase / N-acetyl-D-glutamate racemase: DM194_02475.
  L-Glutamate <=> D-Glutamate (R00260, EC 5.1.1.3). Catalysed by glutamate racemase: murI (DM194_08220).
  L-Serine <=> D-Serine (R00589, EC 5.1.1.10). Catalysed by amino-acid racemase: DM194_19090.
  L-Ornithine <=> D-Ornithine (R00672, EC 5.1.1.10). Catalysed by amino-acid racemase: DM194_19090.
  D-Phenylalanine => Phenylpyruvate. D-Phenylalanine + H2O + Quinone <=> Phenylpyruvate + Ammonia + Hydroquinone (R01374, EC 1.4.5.1). Catalysed by D-amino-acid dehydrogenase: DM194_21950, DM194_25185.
  D-Phenylalanine <=> Phenylpyruvate. D-Phenylalanine + 2-Oxoglutarate <=> Phenylpyruvate + D-Glutamate (R01582, EC 2.6.1.21). Catalysed by D-alanine transaminase: DM194_20640.
  L-Cysteine <=> D-Cysteine (R00903, EC 5.1.1.10). Catalysed by amino-acid racemase: DM194_19090.
  LL-2,6-Diaminoheptanedioate <=> meso-2,6-Diaminoheptanedioate (R02735, EC 5.1.1.7). Catalysed by diaminopimelate epimerase: DM194_02610.
  meso-2,6-Diaminoheptanedioate => L-Lysine. meso-2,6-Diaminoheptanedioate <=> L-Lysine + CO2 (R00451, EC 4.1.1.20). Catalysed by diaminopimelate decarboxylase: lysA (DM194_24235).
  L-Lysine <=> D-Lysine (R00460, EC 5.1.1.10). Catalysed by amino-acid racemase: DM194_19090.
  D-Lysine => 6-Amino-2-oxohexanoate. D-Lysine + 2-Oxo acid <=> 6-Amino-2-oxohexanoate + D-Amino acid (R02851, EC 2.6.1.21). Catalysed by D-alanine transaminase: DM194_20640.
